Nucleotides and nucleic acids in Aerococcus suis DSM 21500
Subsystem of EMBL GEMs Aerococcus suis DSM 21500, a genome-scale metabolic model of Aerococcus suis DSM 21500. It holds 7 reactions and 2 genes.
The model file names no subsystems; reactions are grouped by the subsystem or pathway that their identifiers have in BiGG, VMH, KEGG or MetaCyc, so a group may be only a fragment of its pathway.

reaction | equation | compartment | EC | gene rule | PMID
NADK1: NAD kinase  GTP | GTP + NAD+ → GDP + H+ + NADP+ | cytosol | 2.7.1.23 | WP_084098692.1 | -
NADK2: NAD kinase  dATP | DATP + NAD+ → DADP + H+ + NADP+ | cytosol | 2.7.1.23 | WP_084098692.1 | -
NADK3: NAD kinase  dGTP | DGTP + NAD+ → DGDP + H+ + NADP+ | cytosol | 2.7.1.23 | WP_084098692.1 | -
NADK4: NAD kinase  dCTP | DCTP + NAD+ → DCDP + H+ + NADP+ | cytosol | 2.7.1.23 | WP_084098692.1 | -
NADK5: NAD kinase  dTTP | DTTP + NAD+ → DTDP + H+ + NADP+ | cytosol | 2.7.1.23 | WP_084098692.1 | -
PRFGS_1: Phosphoribosylformylglycinamidine synthase | ATP + N2-Formyl-N1-(5-phospho-D-ribosyl)glycinamide + L-Glutamine + H2O → ADP + 2-(Formamido)-N1-(5-phospho-D-ribosyl)acetamidine + L-Glutamate + 2 H+ + Phosphate | cytosol | 6.3.5.3 | - | -
PRAIS_1: Phosphoribosylaminoimidazole synthetase | ATP + 2-(Formamido)-N1-(5-phospho-D-ribosyl)acetamidine → ADP + 5-amino-1-(5-phospho-D-ribosyl)imidazole + H+ + Phosphate | cytosol | 6.3.3.1 | WP_084098939.1 | -